MapMan bin: Photosynthesis > photophosphorylation > ATP synthase complex
Species: Galdieria sulphuraria
Database: MapMan bin assignment (Mercator4 X4, Ensembl Plants 39)
Identifier: 1.1.9
Parent bin: Photosynthesis > photophosphorylation
Child terms with annotated genes: Photosynthesis > photophosphorylation > ATP synthase complex > membrane CF0 subcomplex (3); Photosynthesis > photophosphorylation > ATP synthase complex > peripheral CF1 subcomplex (3); Photosynthesis > photophosphorylation > ATP synthase complex > assembly (1)

Photosynthesis > photophosphorylation > ATP synthase complex > membrane CF0 subcomplex (3):
- Gasu_40610
- Gasu_40620
- Gasu_40630

Photosynthesis > photophosphorylation > ATP synthase complex > peripheral CF1 subcomplex (3):
- Gasu_40560
- Gasu_40630
- Gasu_14490 (F-type H+-transporting ATPase subunit gamma)

Photosynthesis > photophosphorylation > ATP synthase complex > assembly (1):
- Gasu_63810 (ATP synthase protein I-like protein)
